A KEGG organism pathway
Organism: Alloactinosynnema sp. L-07 (Prokaryotes > Bacteria > Actinomycetota > Alloactinosynnema)
Projected from a reference pathway through KEGG orthologs, so not all of it need apply to this organism.

Reaction sequence 1:
(1) L-Methionine => S-Adenosyl-L-methionine. Orthophosphate + Diphosphate + S-Adenosyl-L-methionine <=> ATP + L-Methionine + H2O (R00177, EC 2.5.1.6). Catalysed by S-adenosylmethionine synthetase: CRK58055, CRK62144.
(2) S-Adenosyl-L-methionine => S-Adenosyl-L-homocysteine. S-Adenosyl-L-methionine + DNA cytosine <=> S-Adenosyl-L-homocysteine + 5-Methylcytosine in DNA (R04858, EC 2.1.1.37). Catalysed by DNA (cytosine-5)-methyltransferase 1: CRK55151, CRK57601, CRK59043, CRK61392.
(3) S-Adenosyl-L-homocysteine => L-Homocysteine. S-Adenosyl-L-homocysteine + H2O <=> Adenosine + L-Homocysteine (R00192, EC 3.13.2.1). Catalysed by adenosylhomocysteinase: CRK59712.
(4) L-Serine + L-Homocysteine => L-Cystathionine. L-Serine + L-Homocysteine <=> L-Cystathionine + H2O (R01290, EC 4.2.1.22). Catalysed by cystathionine beta-synthase: CRK61565.

Reaction sequence 2 (genes listed for only part of it):
(1) Tetrahydrofolate <=> 5,10-Methylenetetrahydrofolate. 5,10-Methylenetetrahydrofolate + Glycine + H2O <=> Tetrahydrofolate + L-Serine (R00945, EC 2.1.2.1). Catalysed by glycine hydroxymethyltransferase: CRK58316, CRK59144, CRK61122.
(2) 5,10-Methylenetetrahydrofolate <=> 5,10-Methenyltetrahydrofolate. 5,10-Methylenetetrahydrofolate + NADP+ <=> 5,10-Methenyltetrahydrofolate + NADPH (R01220, EC 1.5.1.5). Catalysed by methylenetetrahydrofolate dehydrogenase (NADP+) / methenyltetrahydrofolate cyclohydrolase: CRK59894.
(3) 5,10-Methenyltetrahydrofolate <=> 10-Formyltetrahydrofolate. 5,10-Methenyltetrahydrofolate + H2O <=> 10-Formyltetrahydrofolate + H+ (R01655, EC 3.5.4.9). Catalysed by methylenetetrahydrofolate dehydrogenase (NADP+) / methenyltetrahydrofolate cyclohydrolase: CRK59894.
(4) 10-Formyltetrahydrofolate <=> Tetrahydrofolate. Reaction R00943. No gene is listed for this step.

Further reactions:
- L-Cystathionine => L-Cysteine. L-Cystathionine + H2O <=> L-Cysteine + Ammonia + 2-Oxobutanoate (R01001, EC 4.4.1.1). Catalysed by cystathionine gamma-lyase: CRK58726.
- Betaine aldehyde => Betaine. Betaine aldehyde + NAD+ + H2O <=> Betaine + NADH + 2 H+ (R02565, EC 1.2.1.8). Catalysed by betaine-aldehyde dehydrogenase: CRK61868.
- Betaine aldehyde => Betaine. Betaine aldehyde + NADP+ + H2O <=> Betaine + NADPH + 2 H+ (R02566, EC 1.2.1.8). Catalysed by betaine-aldehyde dehydrogenase: CRK61868.
- 5-Methyltetrahydrofolate <=> Tetrahydrofolate. 5-Methyltetrahydrofolate + L-Homocysteine <=> Tetrahydrofolate + L-Methionine (R00946, EC 2.1.1.13). Catalysed by 5-methyltetrahydrofolate--homocysteine methyltransferase: CRK56406, CRK56656.
- Tetrahydrofolate <=> 5,10-Methylenetetrahydrofolate. [Protein]-S8-aminomethyldihydrolipoyllysine + Tetrahydrofolate <=> Dihydrolipoylprotein + 5,10-Methylenetetrahydrofolate + Ammonia (R04125, EC 2.1.2.10). Catalysed by glycine cleavage system T protein (aminomethyltransferase): CRK58318.
- 5,10-Methylenetetrahydrofolate <=> Tetrahydrofolate. 5,10-Methylenetetrahydrofolate + dUMP + NADPH + H+ <=> Tetrahydrofolate + dTMP + NADP+ (R06613, EC 2.1.1.148). Catalysed by thymidylate synthase (FAD): CRK58495.
- 5,10-Methylenetetrahydrofolate => 5-Methyltetrahydrofolate. 5-Methyltetrahydrofolate + NAD+ <=> 5,10-Methylenetetrahydrofolate + NADH + H+ (R07168, EC 1.5.1.54). Catalysed by methylenetetrahydrofolate reductase (NADH): CRK55730.
- 5,10-Methenyltetrahydrofolate => Folinic acid. Folinic acid <=> 5,10-Methenyltetrahydrofolate + H2O (R02300, EC 2.1.2.10). Catalysed by glycine cleavage system T protein (aminomethyltransferase): CRK58318.
- Folinic acid => 5,10-Methenyltetrahydrofolate. ATP + Folinic acid + H+ <=> ADP + Orthophosphate + 5,10-Methenyltetrahydrofolate (R02301, EC 6.3.3.2). Catalysed by 5-formyltetrahydrofolate cyclo-ligase: CRK61438.
- 5,10-Methenyltetrahydrofolate => Tetrahydrofolate. 5'-Phosphoribosylglycinamide + 5,10-Methenyltetrahydrofolate + H2O <=> 5'-Phosphoribosyl-N-formylglycinamide + Tetrahydrofolate (R04326, EC 2.1.2.2). Catalysed by phosphoribosylglycinamide formyltransferase 1: CRK59904.
- 10-Formyltetrahydrofolate => Tetrahydrofolate. 10-Formyltetrahydrofolate + H2O <=> Formate + Tetrahydrofolate (R00944, EC 3.5.1.10). Catalysed by formyltetrahydrofolate deformylase: CRK60242.
- 10-Formyltetrahydrofolate <=> Tetrahydrofolate. 10-Formyltetrahydrofolate + 5'-Phosphoribosylglycinamide <=> Tetrahydrofolate + 5'-Phosphoribosyl-N-formylglycinamide (R04325, EC 2.1.2.2). Catalysed by phosphoribosylglycinamide formyltransferase 1: CRK59904.
- 10-Formyltetrahydrofolate <=> Tetrahydrofolate. 10-Formyltetrahydrofolate + 1-(5'-Phosphoribosyl)-5-amino-4-imidazolecarboxamide <=> Tetrahydrofolate + 1-(5'-Phosphoribosyl)-5-formamido-4-imidazolecarboxamide (R04560, EC 2.1.2.3). Catalysed by phosphoribosylaminoimidazolecarboxamide formyltransferase / IMP cyclohydrolase: CRK59903.

Other genes on the map:
- CRK56178: Glycine dehydrogenase [decarboxylating] (glycine cleavage system P protein) [K00281; EC 1.4.4.2]
- CRK55660: Dihydrolipoamide dehydrogenase of branched-chain alpha-keto acid dehydrogenase [K00382; EC 1.8.1.4]
- CRK58309: Dihydrolipoamide dehydrogenase [K00382; EC 1.8.1.4]
- CRK58317: glycine cleavage system H protein [K02437]

The pathway described above: One carbon pool by folate - Alloactinosynnema sp. L-07
KEGG pathway alo00670
Class: Metabolism > Metabolism of cofactors and vitamins

Modules complete in this genome:
- Methionine degradation (M00035)
- Cysteine biosynthesis, homocysteine + serine => cysteine (M00338)
- Glycine cleavage system (M00621)
